Protein translocation > chloroplast > inner envelope TIC translocation system
Glycine max, MapMan bin assignment (PLAZA 5.0)

Identifier: 23.1.3
Parent bin: Protein translocation > chloroplast
Child terms with annotated genes: Protein translocation > chloroplast > inner envelope TIC translocation system > TIC-20 complex (8); Protein translocation > chloroplast > inner envelope TIC translocation system > translocation channel (Tic110) (3); Protein translocation > chloroplast > inner envelope TIC translocation system > co-chaperone (Tic40) (2); Protein translocation > chloroplast > inner envelope TIC translocation system > AAA-ATPase motor complex (11); Protein translocation > chloroplast > inner envelope TIC translocation system > redox regulon complex (16); Protein translocation > chloroplast > inner envelope TIC translocation system > regulatory factor (Tic22) (5); Protein translocation > chloroplast > inner envelope TIC translocation system > TOC-TIC interconnecting protein (Tic236) (5)

Protein translocation > chloroplast > inner envelope TIC translocation system > TIC-20 complex (8):
LOC100781480, LOC100783324, LOC100790611, LOC100791038, LOC100791350, LOC100801248, LOC100813077, LOC100818669

Protein translocation > chloroplast > inner envelope TIC translocation system > translocation channel (Tic110) (3):
LOC100810328, LOC100810630, LOC100819780

Protein translocation > chloroplast > inner envelope TIC translocation system > co-chaperone (Tic40) (2):
LOC100781154, LOC100790904

Protein translocation > chloroplast > inner envelope TIC translocation system > AAA-ATPase motor complex (11):
LOC100783173, LOC100787999, Glyma.02G229000, LOC100782783, LOC100803682, LOC100814196, LOC100814078, Glyma.16G065300, LOC100802233, LOC100819005, LOC100804743

Protein translocation > chloroplast > inner envelope TIC translocation system > redox regulon complex (16):
LOC100777167, LOC100779056, LOC100793781, LOC100794358, LOC100785176, LOC100500693, LOC100784001, LOC100802919, LOC121174911, LOC100783465, LOC100775556, LOC100818625, LOC100777693, Glyma.16G181400, LOC100808233, LOC100796920

Protein translocation > chloroplast > inner envelope TIC translocation system > regulatory factor (Tic22) (5):
LOC100802935, LOC100782684, Glyma.18G140900, LOC100811136, LOC100802286

Protein translocation > chloroplast > inner envelope TIC translocation system > TOC-TIC interconnecting protein (Tic236) (5):
- Glyma.14G129500
- LOC100779257 (protein TIC236, chloroplastic-like)
- LOC100788741 (protein TIC236, chloroplastic)
- LOC100793039 (protein TIC236, chloroplastic)
- LOC100796955 (protein TIC236, chloroplastic)
